Psolitum (Penicillium-GEMs), a genome-scale metabolic model of Penicillium solitum: subsystems with one or two reactions (part 2 of 4)
The model file names no subsystems; reactions are grouped by the subsystem or pathway that their identifiers have in BiGG, VMH, KEGG or MetaCyc, so a group may be only a fragment of its pathway.

Thiamine metabolism
- thiamine diphosphate + H2O <-> thiamine phosphate + H+ + phosphate in the CCO-CYTOSOL. no name ENZRXN0-4981, encoded by PENSP10T00000008895.

thiazole biosynthesis III (eukaryotes)
- glycine + NAD+ + a [protein]-L-cysteine -> nicotinamide + 2 H+ + a [protein]-2-aminoprop-2-enoate + 3 H2O + 2-carboxylate-4-methyl-5-beta-(ethyl adenosine 5-diphosphate) thiazole in the CCO-CYTOSOL. thiazole synthase (eucaryotic), encoded by PENSP10T00000011791.
- H2O + 2-carboxylate-4-methyl-5-beta-(ethyl adenosine 5-diphosphate) thiazole -> H+ + 4-methyl-5-(2-phosphooxyethyl)thiazole + CO2 + AMP in the CCO-CYTOSOL. no name ENZRXNQT-12453, encoded by PENSP10T00000011791.

alpha-cyclopiazonate biosynthesis
- dimethylallyl diphosphate + cyclo-acetoacetyl-L-tryptophan -> diphosphate + beta-cyclopiazonate in the CCO-CYTOSOL. cAATRP prenyltransferase, encoded by PENSP10T00000004132.
- beta-cyclopiazonate + an oxidized electron acceptor -> alpha-cyclopiazonate + a reduced electron acceptor in the CCO-CYTOSOL. no name ENZRXN-23123, encoded by PENSP10T00000003090.

fatty acid alpha-oxidation III
- NAD+ + an odd numbered straight chain 2,3,4-saturated fatty aldehyde + H2O -> 2 H+ + NADH + an odd numbered straight chain 2,3,4-saturated fatty acid in the CCO-CYTOSOL. fatty aldehyde dehydrogenase, encoded by PENSP10T00000003530 or PENSP10T00000006676 or PENSP10T00000010710.
- CoA + an odd numbered straight chain 2,3,4-saturated fatty acid + ATP -> AMP + diphosphate + an odd numbered straight chain 2,3,4-saturated fatty acyl CoA in the CCO-CYTOSOL. straight chain fatty acyl-CoA ligase, encoded by PENSP10T00000007128.

cyanide detoxification II
- H2O + hydrogen cyanide -> formamide in the CCO-CYTOSOL. no name ENZRXN-21048, encoded by PENSP10T00000006627.
- formamide + H2O -> formate + ammonium in the CCO-CYTOSOL. no name ENZRXN-21049, encoded by PENSP10T00000000517.

very long chain fatty acid biosynthesis I
- H+ + NADPH + a very-long-chain trans-2,3-dehydroacyl-CoA -> a very-long-chain 2,3,4-saturated fatty acyl CoA + NADP+ in the CCO-CYTOSOL. no name ENZRXN-20298, encoded by PENSP10T00000001349.

bile acids degradation
- 3-oxo-choloyl-CoA + NAD+ -> 7alpha,12alpha-dihydroxy-3-oxochol-4-en-24-oyl-CoA + H+ + NADH in the CCO-CYTOSOL. no name ENZRXN-1964, encoded by PENSP10T00000010460.
- NAD+ + 3-oxo-chenodeoxycholoyl-CoA -> NADH + 7alpha-hydroxy-3-oxochol-4-en-24-oyl-CoA + H+ in the CCO-CYTOSOL. no name ENZRXN-24526, encoded by PENSP10T00000010460.

D-arabinose degradation I
- NAD+ + H2O + glycolaldehyde -> 2 H+ + glycolate + NADH in the CCO-CYTOSOL. no name GLYCOLALD-DEHYDROG-ENZRXN, encoded by PENSP10T00000005329.

FR-900098 and FR-33289 antibiotics biosynthesis
- FR-900098 + oxygen + 2-oxoglutarate -> succinate + FR-33289 + CO2 in the CCO-CYTOSOL. no name ENZRXN-22378, encoded by PENSP10T00000002200 or PENSP10T00000010251.

phosphatidate biosynthesis (yeast)
- glycerone phosphate + oleoyl-CoA -> 1-oleoyl-2-lyso-glycerone phosphate + CoA in the CCO-CYTOSOL. no name ENZRXN-22412, encoded by PENSP10T00000006857.
- NADPH + H+ + 1-oleoyl-2-lyso-glycerone phosphate -> 1-oleyl-2-lyso-phosphatidate + NADP+ in the CCO-CYTOSOL. no name ENZRXN-22321, encoded by PENSP10T00000004453 or PENSP10T00000008227.

glycerol-3-phosphate shuttle
- H+ + NADH + glycerone phosphate -> NAD+ + sn-glycerol 3-phosphate in the CCO-CYTOSOL. no name ENZRXN-17576, encoded by PENSP10T00000009815.

methylglyoxal degradation VI
- NAD+ + (R)-lactaldehyde + H2O -> (R)-lactate + NADH + 2 H+ in the CCO-CYTOSOL. no name LACTALDEHYDE-OXI-RXN, encoded by PENSP10T00000001277 or PENSP10T00000001479 or PENSP10T00000002760 or PENSP10T00000005170 or PENSP10T00000005329 or PENSP10T00000007435 or PENSP10T00000009870 or PENSP10T00000011521.
- 2 an oxidized c-type cytochrome + (R)-lactate -> 2 H+ + 2 a reduced c-type cytochrome + pyruvate in the CCO-CYTOSOL. no name ENZRXN-13733, encoded by PENSP10T00000001503 or PENSP10T00000006844 or PENSP10T00000008800 or PENSP10T00000011905.

molybdenum cofactor biosynthesis
- H2O + cyclic pyranopterin phosphate + 2 a thiocarboxylated -> 4 H+ + 2 a small subunit of molybdopterin synthase + molybdopterin in the CCO-CYTOSOL. no name ENZRXN-13278, encoded by PENSP10T00000010200.

paxilline and diprenylpaxilline biosynthesis
- oxygen + H+ + beta-10-hydroxy-12-demethyl-11,12-dehydropaspaline + NADPH -> NADP+ + 2 H2O + 13-desoxypaxilline in the CCO-CYTOSOL. beta-PC-M6 10-oxidase, encoded by PENSP10T00000007577.
- NADPH + 13-desoxypaxilline + oxygen + H+ -> NADP+ + H2O + paxilline in the CCO-CYTOSOL. no name ENZRXN-22761, encoded by PENSP10T00000005599.

sucrose degradation V (sucrose alpha-glucosidase)
- D-glyceraldehyde + ATP -> ADP + H+ + D-glyceraldehyde 3-phosphate in the CCO-CYTOSOL. no name TRIOKINASE-RXN, encoded by PENSP10T00000000559.
- beta-D-fructofuranose + ATP -> ADP + H+ + beta-D-fructofuranose 1-phosphate in the CCO-CYTOSOL. no name ENZRXN66-579, encoded by PENSP10T00000007368.

adenine and adenosine salvage VI
- adenosine + ATP -> H+ + ADP + AMP in the CCO-CYTOSOL. no name ENZRXN-12208, encoded by PENSP10T00000003717.

3-phenylpropanoate degradation
- oxygen + gentisate -> H+ + 3-maleylpyruvate in the CCO-CYTOSOL. no name ENZRXN-18244, encoded by PENSP10T00000011769.

pyocyanin biosynthesis
- 5-methyl-phenazine-1-carboxylate + oxygen + 2 H+ + NADH -> CO2 + H2O + pyocyanin + NAD+ in the CCO-CYTOSOL. no name ENZRXN-18392, encoded by PENSP10T00000001989.

naphthalene degradation (anaerobic)
- 2-naphthoyl-CoA + a reduced electron acceptor -> 5,6-dihydro-2-naphthoyl-CoA + an oxidized electron acceptor in the CCO-CYTOSOL. 2-naphthoyl-coenzyme A reductase, encoded by PENSP10T00000007199.

saframycin A biosynthesis
- ATP + 4O,5-dimethyl,3-hydroxy L-tyrosine + a holo-[SfmC peptidyl-carrier-protein] -> AMP + diphosphate + 3O,4-dimethyl,5-hydroxy L-tyrosyl-[SfmC peptidyl-carrier-protein] in the CCO-CYTOSOL. no name ENZRXN-23892, encoded by PENSP10T00000005980.
- 2 NADPH + an acyl-L-alanyl-glycyl-[SfmB peptidyl-carrier-protein] + 3O,4-dimethyl,5-hydroxy L-tyrosyl-[SfmC peptidyl-carrier-protein] -> 2 NADP+ + presaframycin + a holo-[SfmB peptidyl-carrier-protein] + H2O + a holo-[SfmC peptidyl-carrier-protein] in the CCO-CYTOSOL. no name ENZRXN-23893, encoded by PENSP10T00000005980.

aromatic  glucosinolate activation
- 2-benzyl-thiohydroximate-O-sulfate -> S0 + phenylacetonitrile + sulfate in the CCO-CYTOSOL. no name ENZRXN-25270, encoded by PENSP10T00000002284.
- 2-benzyl-thiohydroximate-O-sulfate -> benzylthiocyanate + sulfate in the CCO-CYTOSOL. no name ENZRXN-18542, encoded by PENSP10T00000002284.

chitin degradation II (Vibrio)
- N,N'-diacetylchitobiose + H2O -> 2 N-acetyl-D-glucosamine in the CCO-CYTOSOL. N,N'-diacetylchitobiose beta-N-acetylglucosaminidase, encoded by PENSP10T00000010493.

beta-alanine biosynthesis II
- propanoate + ATP + CoA -> diphosphate + propanoyl-CoA + AMP in the CCO-CYTOSOL. no name ENZRXN0-1507, encoded by PENSP10T00000008962.

icosapentaenoate biosynthesis I (lower eukaryotes)
- H+ + NAD(P)H + 3-oxo-icosatetraenoyl-CoA -> NAD(P)+ + (8Z,11Z,14Z,17Z)-3-hydroxy-icosa-8,11,14,17-tetraenoyl-CoA in the CCO-CYTOSOL. no name RXN-16020, encoded by PENSP10T00000011379.
- (2E,8Z,11Z,14Z,17Z)-icosa-2,8,11,14,17-pentaenoyl-CoA + a reduced electron acceptor -> an oxidized electron acceptor + (8Z,11Z,14Z,17Z)-icosa-8,11,14,17-tetraenoyl-CoA in the CCO-CYTOSOL. no name RXN-16022, encoded by PENSP10T00000001349.

glycogen biosynthesis II (from UDP-D-Glucose)
- a + UDP-alpha-D-glucose -> UDP + an alpha-D-glucosyl-[glycogenin] + H+ in the CCO-OUT. no name ENZRXN-12145, encoded by PENSP10T00000004394.
- an alpha-D-glucosyl-[glycogenin] + UDP-alpha-D-glucose -> (1,4-alpha-D-glucosyl)n-glucosyl glucogenin + UDP + H+ in the CCO-CYTOSOL. no name ENZRXN-12155, encoded by PENSP10T00000004394.

glutathione-mediated detoxification I
- RX + glutathione -> a glutathione-toxin conjugate + HX in the CCO-CYTOSOL. no name ENZRXN-14295, encoded by PENSP10T00000001529 or PENSP10T00000002415 or PENSP10T00000003288 or PENSP10T00000006254 or PENSP10T00000010026 or PENSP10T00000011263.

sporopollenin precursors biosynthesis
- H2O + lauroyl-CoA -> laurate + H+ + CoA in the CCO-CYTOSOL. no name ENZRXN-15171, encoded by PENSP10T00000000613 or PENSP10T00000010928.
- ATP + 7-hydroxylaurate + CoA -> diphosphate + 7-hydroxylauroyl-CoA + AMP in the CCO-CYTOSOL. butanoate:CoA ligase (AMP-forming), encoded by PENSP10T00000005210 or PENSP10T00000009124.

glucosinolate biosynthesis from tetrahomomethionine
- (E)-1-(glutathione-S-yl)-7-(methylthio)-heptylhydroximate + H2O -> (E)-1-(glycylcystein-S-yl)-7-(methylthio)-heptylhydroximate + L-glutamate in the CCO-CYTOSOL. no name ENZRXN-25233, encoded by PENSP10T00000001221.

m-cresol degradation
- NADH + 3-hydroxybenzoate + oxygen + H+ -> gentisate + NAD+ + H2O in the CCO-CYTOSOL. no name ENZRXN-3114, encoded by PENSP10T00000000575 or PENSP10T00000004434 or PENSP10T00000011165 or PENSP10T00000011679.
- NADPH + H+ + oxygen + 3-hydroxybenzoate -> protocatechuate + H2O + NADP+ in the CCO-CYTOSOL. no name ENZRXN-3113, encoded by PENSP10T00000007221.

isopropylamine degradation
- L-glutamate + isopropylamine + ATP -> ADP + gamma-glutamyl-isopropylamide + phosphate + H+ in the CCO-CYTOSOL. no name ENZRXN-14452, encoded by PENSP10T00000005312 or PENSP10T00000008327.

D-galactose degradation II
- H2O + D-galactono-1,4-lactone -> D-galactonate + H+ in the CCO-CYTOSOL. D-galactono-1,4-lactonase, encoded by PENSP10T00000006238 or PENSP10T00000006243.

NADPH repair (eukaryotes)
- (S)-NADPHX + ATP <-> NADPH + ADP + phosphate + H+ in the CCO-CYTOSOL. no name ENZRXN-20094, encoded by PENSP10T00000005369.

isopenicillin N biosynthesis
- H2O + 3 ATP + L-2-aminoadipate + L-cysteine + L-valine -> 3 diphosphate + 3 AMP + N-[(5S)-5-amino-5-carboxypentanoyl]-L-cysteinyl-D-valine + 3 H+ in the CCO-CYTOSOL. no name ENZRXN-14188, encoded by PENSP10T00000000204 or PENSP10T00000003305 or PENSP10T00000004390 or PENSP10T00000004443 or PENSP10T00000006611 or PENSP10T00000008722 or PENSP10T00000009394 or PENSP10T00000009452 or PENSP10T00000011105 or PENSP10T00000011144 or PENSP10T00000011882.

ferrichrome biosynthesis
- N5-hydroxy-L-ornithine + acetyl-CoA -> CoA + N5-acetyl-N5-hydroxy-L-ornithine in the CCO-CYTOSOL. no name ENZRXN-17362, encoded by PENSP10T00000002365 or PENSP10T00000002529 or PENSP10T00000011336.
- 3 ATP + 3 N5-acetyl-N5-hydroxy-L-ornithine + 3 glycine + Fe3+ -> 3 AMP + 3 H2O + 3 diphosphate + ferrichrome + 6 H+ in the CCO-CYTOSOL. no name ENZRXN-23233, encoded by PENSP10T00000009710.

L-cysteine degradation III
- L-cysteine + 2-oxoglutarate -> L-glutamate + 3-mercaptopyruvate in the CCO-CYTOSOL. no name ENZRXN-13116, encoded by PENSP10T00000004016.
- hydrogen cyanide + 3-mercaptopyruvate -> H+ + pyruvate + thiocyanate in the CCO-CYTOSOL. no name ENZRXN66-2543, encoded by PENSP10T00000010609.

chanoclavine I aldehyde biosynthesis
- L-tryptophan + dimethylallyl diphosphate -> 4-(3-methylbut-2-enyl)-L-tryptophan + diphosphate in the CCO-CYTOSOL. no name ENZRXN-17790, encoded by PENSP10T00000004132.
- H2O + 4-(3-methylbut-2-enyl)-L-abrine + 2 H+ + 2 an oxidized electron acceptor -> 2 a reduced electron acceptor + chanoclavine-I + CO2 in the CCO-CYTOSOL. no name ENZRXN-20487, encoded by PENSP10T00000012097.

(R)- and (S)-3-hydroxybutanoate biosynthesis (engineered)
- H2O + (3R)-3-hydroxybutanoyl-CoA -> (R)-3-hydroxybutanoate + H+ + CoA in the CCO-CYTOSOL. no name ENZRXN-23128, encoded by PENSP10T00000000597 or PENSP10T00000000613.
- H2O + (S)-3-hydroxybutanoyl-CoA -> (S)-3-hydroxybutanoate + CoA + H+ in the CCO-CYTOSOL. no name ENZRXN-23127, encoded by PENSP10T00000000597 or PENSP10T00000000613.

pyruvate fermentation to (S)-acetoin
- diacetyl + NADH + H+ -> NAD+ + (S)-acetoin in the CCO-CYTOSOL. no name ENZRXN-8950, encoded by PENSP10T00000003852.

10-trans-heptadecenoyl-CoA degradation (MFE-dependent, yeast)
- H2O + 2-trans, 4-trans-undecadienoyl-CoA -> (3R)-hydroxy, 4-trans-undecenoyl-CoA in the CCO-CYTOSOL. enoyl-CoA hydratase, encoded by PENSP10T00000007991.

4-hydroxymandelate degradation
- H+ + 2-(4-hydroxyphenyl)-2-oxoacetate -> CO2 + 4-hydroxybenzaldehyde in the CCO-CYTOSOL. Hydroxybenzoylformate decarboxylase, encoded by PENSP10T00000004594 or PENSP10T00000007626 or PENSP10T00000009517.

aflatoxins B2 and G2 biosynthesis
- S-adenosyl-L-methionine + dihydrodemethylsterigmatocystin -> H+ + S-adenosyl-L-homocysteine + dihydrosterigmatocystin in the CCO-CYTOSOL. no name ENZRXN-15081, encoded by PENSP10T00000001355.
- 2 H+ + 2 oxygen + 8-O-methyldihydrosterigmatocystin + 2 NADPH -> 2 NADP+ + CO2 + H2O + methanol + aflatoxin B2 in the CCO-CYTOSOL. no name ENZRXN-15084, encoded by PENSP10T00000005934 or PENSP10T00000011921.

L-cysteine biosynthesis IX (Trichomonas vaginalis)
- 3-phospho-D-glycerate + NAD+ -> NADH + 3-phospho-hydroxypyruvate + H+ in the CCO-CYTOSOL. no name ENZRXN66-448, encoded by PENSP10T00000003734 or PENSP10T00000008474.
- 3-phospho-hydroxypyruvate + L-glutamate -> 3-phospho-L-serine + 2-oxoglutarate in the CCO-CYTOSOL. no name ENZRXN66-1443, encoded by PENSP10T00000002719.

N-acetylglucosamine degradation II
- N-acetyl-D-glucosamine + ATP -> ADP + N-acetyl-D-glucosamine 6-phosphate + H+ in the CCO-CYTOSOL. no name ENZRXN-23282, encoded by PENSP10T00000005293.

hypotaurine degradation
- H2O + acetaldehyde + NAD+ -> 2 H+ + acetate + NADH in the CCO-CYTOSOL. no name ENZRXN66-3863, encoded by PENSP10T00000001277 or PENSP10T00000001479 or PENSP10T00000002760 or PENSP10T00000005170 or PENSP10T00000005329 or PENSP10T00000007435 or PENSP10T00000009870 or PENSP10T00000011521.

protein O-mannosylation I (yeast)
- a dolichyl beta-D-mannosyl phosphate + a [protein]-(L-serine/L-threonine) <-> H+ + a [protein]-O-D-mannosyl-(L-serine/L-threonine) + a dolichyl phosphate in the CCO-CYTOSOL. no name _2.4.1.109-RXN, encoded by PENSP10T00000005912 or PENSP10T00000007354 or PENSP10T00000010226.
- GDP-alpha-D-mannose + a dolichyl phosphate -> a dolichyl beta-D-mannosyl phosphate + GDP in the CCO-CYTOSOL. no name ENZRXN-7441, encoded by PENSP10T00000008374.

inosine 5'-phosphate degradation
- xanthosine + phosphate -> alpha-D-ribose-1-phosphate + xanthine in the CCO-CYTOSOL. no name ENZRXN-1424, encoded by PENSP10T00000008657.

aspartate superpathway
- ammonium + ATP + nicotinate adenine dinucleotide -> diphosphate + AMP + NAD+ + H+ in the CCO-CYTOSOL. no name NAD-SYNTH-NH3-ENZRXN, no gene assigned.

superpathway of coenzyme A biosynthesis III (mammals)
- (R)-pantothenate + ATP -> ADP + H+ + (R)-4'-phosphopantothenate in the CCO-CYTOSOL. type III pantothenate kinase, encoded by PENSP10T00000003644.
- ATP + L-cysteine + (R)-4'-phosphopantothenate -> H+ + diphosphate + AMP + R-4'-phosphopantothenoyl-L-cysteine in the CCO-CYTOSOL. no name ENZRXN66-19821, encoded by PENSP10T00000007754.

docosahexaenoate biosynthesis I (lower eukaryotes)
- (2E,7Z,10Z,13Z,16Z,19Z)-docosahexaenoyl-CoA + a reduced electron acceptor -> docosapentaenoyl-CoA + an oxidized electron acceptor in the CCO-CYTOSOL. no name RXN-13445, encoded by PENSP10T00000001349.

stearate biosynthesis I (animals and fungi)
- malonyl-CoA + H+ + palmitoyl-CoA -> CoA + CO2 + 3-oxo-stearoyl-CoA in the CCO-CYTOSOL. no name ENZRXN-15146, encoded by PENSP10T00000005823.
- H2O + stearoyl-CoA -> CoA + H+ + stearate in the CCO-CYTOSOL. no name ENZRXN-15178, encoded by PENSP10T00000000613 or PENSP10T00000010928.

D-arabitol degradation
- NAD+ + D-arabitol -> NADH + D-xylulose + H+ in the CCO-CYTOSOL. no name ENZRXN-12853, encoded by PENSP10T00000004208.
- D-xylulose + ATP -> H+ + ADP + D-xylulose 5-phosphate in the CCO-CYTOSOL. no name ENZRXN-12844, encoded by PENSP10T00000002096.

vitamin E biosynthesis (tocopherols)
- oxygen + 4-hydroxyphenylpyruvate -> homogentisate + CO2 in the CCO-CYTOSOL. no name ENZRXN-12555, encoded by PENSP10T00000001449 or PENSP10T00000009240 or PENSP10T00000011014.

dibenzothiophene desulfurization
- oxygen + dibenzothiophene + FMNH2 -> FMN + dibenzothiophene-5-oxide + H+ + H2O in the CCO-CYTOSOL. no name ENZRXN-563, encoded by PENSP10T00000000249.
- oxygen + dibenzothiophene-5-oxide + FMNH2 -> dibenzothiophene-5,5-dioxide + H2O + FMN + H+ in the CCO-CYTOSOL. no name ENZRXN-24497, encoded by PENSP10T00000000249.

tRNA splicing I
- H2O + ADP ribose 1''-phosphate -> phosphate + ADP-D-ribose in the CCO-CYTOSOL. no name ENZRXN-18595, encoded by PENSP10T00000001716.
- a 2'-phospho-[ligated tRNA] + NAD+ -> nicotinamide + a spliced tRNA + ADP ribose 1'',2''-cyclic phosphate in the CCO-CYTOSOL. no name ENZRXN-18593, encoded by PENSP10T00000007346.

D-galactose degradation IV
- NAD+ + galactitol <-> L-xylo-3-hexulose + NADH + H+ in the CCO-CYTOSOL. no name ENZRXN-18647, encoded by PENSP10T00000000905.
- H+ + L-xylo-3-hexulose + NADPH <-> NADP+ + D-sorbitol in the CCO-CYTOSOL. no name ENZRXN-22829, encoded by PENSP10T00000007491.

phospholipid remodeling (phosphatidylcholine, yeast)
- 1-16:0-2-lysophosphatidylcholine + palmitoyl-CoA <-> CoA + 1,2-dipalmitoyl-phosphatidylcholine in the CCO-CYTOSOL. no name ENZRXN-22403, encoded by PENSP10T00000009047.

2-methylpropene degradation
- NAD+ + 2-hydroxy-2-methylpropanal + H2O -> 2 H+ + NADH + 2-hydroxy-2-methylpropanoate in the CCO-CYTOSOL. no name ENZRXN-24759, encoded by PENSP10T00000002586.

reductive acetyl coenzyme A pathway I (homoacetogenic bacteria)
- formate + a tetrahydrofolate + ATP -> ADP + phosphate + an N10-formyl-tetrahydrofolate in the CCO-CYTOSOL. no name ENZRXN-8882, encoded by PENSP10T00000003492.

superpathway of pyridoxal 5'-phosphate biosynthesis and salvage
- (3R)-3-hydroxy-2-oxo-4 phosphonooxybutanoate + L-glutamate -> 2-oxoglutarate + 4-phospho-hydroxy-L-threonine in the CCO-CYTOSOL. no name ENZRXN66-18859, encoded by PENSP10T00000002719.

D-serine metabolism
- D-serine -> H+ + 2-aminoprop-2-enoate + H2O in the CCO-CYTOSOL. no name DSERDEAM-ENZRXN, encoded by PENSP10T00000007188.

superpathway of 4-aminobutanoate degradation
- 2-oxoglutarate + 4-aminobutanoate -> succinate semialdehyde + L-glutamate in the CCO-CYTOSOL. no name ENZRXN0-5343, encoded by PENSP10T00000001505.
- NAD+ + H2O + succinate semialdehyde -> 2 H+ + succinate + NADH in the CCO-CYTOSOL. no name ENZRXN0-6176, encoded by PENSP10T00000001154 or PENSP10T00000003574 or PENSP10T00000004717 or PENSP10T00000006495 or PENSP10T00000009152 or PENSP10T00000011155.

oleate beta-oxidation (isomerase-dependent, yeast)
- 3-cis-dodecenoyl-CoA <-> trans-dodec-2-enoyl-CoA in the CCO-CYTOSOL. no name ENZRXN-21826, encoded by PENSP10T00000006045.

aurofusarin biosynthesis
- 2 rubrofusarin + NAD(P)H + oxygen + H+ -> dimeric rubrofusarin + NAD(P)+ + 2 H2O in the CCO-CYTOSOL. no name ENZRXN-24090, encoded by PENSP10T00000003973.
- NAD(P)H + H+ + oxygen + 2 9-hydroxyrubrofusarin -> 2 H2O + NAD(P)+ + dimeric 9-hydroxyrubrofusarin in the CCO-CYTOSOL. no name ENZRXN-24091, encoded by PENSP10T00000003973.

ferrichrome A biosynthesis
- N5-hydroxy-L-ornithine + 3-methylglutaconyl-CoA -> CoA + methylglutaconyl hydroxy ornithine in the CCO-CYTOSOL. hydroxy ornithine acylase, encoded by PENSP10T00000002365 or PENSP10T00000011336.

4-toluenecarboxylate degradation
- NAD+ + 4-carboxybenzyl alcohol -> 4-carboxybenzaldehyde + NADH + H+ in the CCO-CYTOSOL. no name ENZRXN-2141, encoded by PENSP10T00000001084.

Citrate cycle (TCA cycle)
- D-threo-isocitrate + NADP+ <-> H+ + oxalosuccinate + NADPH in the CCO-CYTOSOL. isocitrate dehydrogenase (NADP+), encoded by PENSP10T00000010564.
- H+ + oxalosuccinate <-> CO2 + 2-oxoglutarate in the CCO-CYTOSOL. NADP-specific isocitrate dehydrogenase, encoded by PENSP10T00000010564.

adenine and adenosine salvage I
- phosphate + adenosine <-> alpha-D-ribose-1-phosphate + adenine in the CCO-CYTOSOL. no name ADENPHOSPHOR-ENZRXN, encoded by PENSP10T00000008657.
- adenine + 5-phospho-alpha-D-ribose 1-diphosphate -> diphosphate + AMP in the CCO-CYTOSOL. no name ENZRXN3O-1487, encoded by PENSP10T00000007979.

rutin degradation
- quercetin + oxygen -> 2-protocatechuoylphloroglucinolcarboxylate + carbon monoxide in the CCO-CYTOSOL. no name ENZRXN-7864, encoded by PENSP10T00000004853.

retinol biosynthesis
- H2O + an all-trans-retinyl ester -> H+ + all-trans-retinol + a long-chain fatty acid in the CCO-CYTOSOL. all-trans retinyl-ester hydrolase, encoded by PENSP10T00000001107 or PENSP10T00000001467 or PENSP10T00000001684 or PENSP10T00000001874 or PENSP10T00000003318 or PENSP10T00000010319 or PENSP10T00000011407 or PENSP10T00000011964.
- oxygen + all-trans-beta-carotene -> 2 all-trans-retinal in the CCO-CYTOSOL. no name ENZRXN-20391, encoded by PENSP10T00000006391.

4-methyl-proline biosynthesis
- oxygen + 2-oxoglutarate + L-leucine -> succinate + CO2 + 5-hydroxy-leucine in the CCO-CYTOSOL. L-leucine 5-hydroxylase, encoded by PENSP10T00000001159 or PENSP10T00000002123.
- 2-oxoglutarate + oxygen + 5-hydroxy-leucine -> CO2 + succinate + 5,5-dihydroxy-leucine in the CCO-CYTOSOL. no name ENZRXN-23731, encoded by PENSP10T00000001159 or PENSP10T00000002123.

4-chloro-2-methylphenoxyacetate degradation
- 2-oxoglutarate + 4-chloro-2-methylphenoxyacetate + oxygen -> glyoxylate + 2-methyl-4-chlorophenol + CO2 + succinate in the CCO-CYTOSOL. no name ENZRXN-15635, encoded by PENSP10T00000002114 or PENSP10T00000010940.

L-lysine degradation V
- oxygen + L-pipecolate -> (S)-2,3,4,5-tetrahydropiperidine-2-carboxylate + hydrogen peroxide + H+ in the CCO-CYTOSOL. no name ENZRXN-12989, encoded by PENSP10T00000009017.
- oxygen + D-lysine + H2O -> 2-keto-6-aminocaproate + ammonium + hydrogen peroxide in the CCO-CYTOSOL. no name ENZRXN-20975, encoded by PENSP10T00000003598 or PENSP10T00000010885.

2-amino-3-hydroxycyclopent-2-enone biosynthesis
- CoA + ATP + 5-aminolevulinate -> diphosphate + AMP + 5-aminolevulinyl-CoA in the CCO-CYTOSOL. 5-aminolevulinyl-CoA synthase, encoded by PENSP10T00000011525 or PENSP10T00000011837.

superpathway of acetyl-CoA biosynthesis
- a [pyruvate dehydrogenase E2 protein] N6-dihydrolipoyl-L-lysine + acetyl-CoA -> CoA + a [pyruvate dehydrogenase E2 protein] N6-S-acetyldihydrolipoyl-L-lysine in the CCO-CYTOSOL. no name ENZRXN-2907, encoded by PENSP10T00000000738.

Glycolysis / Gluconeogenesis
- alpha-D-glucose 6-phosphate <-> beta-D-glucose 6-phosphate in the CCO-CYTOSOL. no name ENZRXN-17852, encoded by PENSP10T00000000129 or PENSP10T00000008132.
- NADP+ + ethanol <-> H+ + NADPH + acetaldehyde in the CCO-CYTOSOL. no name RXN-12484, encoded by PENSP10T00000003637.

nitroglycerin degradation
- NAD(P)H + nitroglycerin -> 1,2-dinitroglycerol + nitrite + NAD(P)+ in the CCO-CYTOSOL. no name ENZRXN-22462, encoded by PENSP10T00000007274.
- nitroglycerin + NAD(P)H -> NAD(P)+ + 1,3-dinitroglycerol + nitrite in the CCO-CYTOSOL. no name ENZRXN-3323, encoded by PENSP10T00000007274.

actinomycin D biosynthesis
- 2 ATP + L-threonine + a 3-hydroxy-4-methyl-anthranilyl-[AcmD acyl-carrier protein] + L-valine -> 2 ADP + 2 H+ + 2 phosphate + a 3-hydroxy-4-methyl-anthranilyl-L-threonyl-D-valyl-[AcmD acyl-carrier protein] in the CCO-CYTOSOL. no name ENZRXN-24192, encoded by PENSP10T00000006069.

aerobactin biosynthesis
- N6-Hydroxy-L-lysine + acetyl-CoA -> CoA + N6-acetyl-N6-hydroxy-L-lysine in the CCO-CYTOSOL. no name ENZRXN-11913, encoded by PENSP10T00000002529.

ajmaline and sarpagine biosynthesis
- NADPH + perakine + H+ -> raucaffrinoline + NADP+ in the CCO-CYTOSOL. no name ENZRXNMETA-19628, encoded by PENSP10T00000000270 or PENSP10T00000002437 or PENSP10T00000005558 or PENSP10T00000011658.

D-myo-inositol (1,4,5)-trisphosphate biosynthesis
- ATP + an L-1-phosphatidyl-inositol -> ADP + a 1-phosphatidyl-1D-myo-inositol 4-phosphate + H+ in the CCO-CYTOSOL. no name ENZRXN66-2516, encoded by PENSP10T00000002263.
- a 1-phosphatidyl-1D-myo-inositol 4-phosphate + ATP -> a 1-phosphatidyl-1D-myo-inositol 4,5-bisphosphate + H+ + ADP in the CCO-CYTOSOL. no name ENZRXN66-2945, encoded by PENSP10T00000010799.

Valine, leucine and isoleucine biosynthesis
- (S)-2-aceto-2-hydroxybutanoate <-> (R)-3-hydroxy-3-methyl-2-oxopentanoate in the CCO-CYTOSOL. no name ENZRXN-17276, encoded by PENSP10T00000002259 or PENSP10T00000004462.

Limonene and pinene degradation
- H2O + perillyl aldehyde + NAD+ <-> 2 H+ + NADH + perillate in the CCO-CYTOSOL. perillyl aldehyde dehydrogenase, encoded by PENSP10T00000003530 or PENSP10T00000006676 or PENSP10T00000010710.

thiocoraline biosynthesis
- 2 3-hydroxyquinaldyl-D-cysteinyl-glycyl-[non-ribosomal peptide synthase] + 4 L-cysteine + 4 S-adenosyl-L-methionine + 4 ATP -> S-demethyl-thiocoraline dithiol + 4 AMP + 2 a non-ribosomal peptide synthase + 4 diphosphate + 4 S-adenosyl-L-homocysteine + 8 H+ in the CCO-CYTOSOL. no name ENZRXN-24337, encoded by PENSP10T00000000024.

4-nitrotoluene degradation I
- 4-nitrobenzyl alcohol + oxygen -> 4-nitrobenzaldehyde + hydrogen peroxide in the CCO-CYTOSOL. no name ENZRXN-2203, encoded by PENSP10T00000010349.

1,4-dimethylbenzene degradation to 4-methylbenzoate
- 4-methylbenzyl alcohol + NAD+ -> H+ + 4-methylbenzaldehyde + NADH in the CCO-CYTOSOL. no name ENZRXN-13562, encoded by PENSP10T00000003070.

fumiquinazoline D biosynthesis
- L-alanine + fumiquinazoline F-indoline-2',3'-diol + ATP -> H+ + fumiquinazoline A + diphosphate + H2O + AMP in the CCO-CYTOSOL. no name ENZRXN-23060, encoded by PENSP10T00000005305 or PENSP10T00000006575.
- anthranilate + L-alanine + L-tryptophan + 3 ATP -> 3 diphosphate + H2O + 3 AMP + fumiquinazoline F + 2 H+ in the CCO-CYTOSOL. no name ENZRXN-23801, encoded by PENSP10T00000003305.

deoxynivalenol biosynthesis
- 3,15-acetyldeoxynivalenol + H2O -> acetate + H+ + 15-acetyldeoxynivalenol in the CCO-CYTOSOL. 3,15-acetyldeoxynivalenol 3-esterase, encoded by PENSP10T00000011096.

dissimilatory sulfate reduction I (to hydrogen sufide))
- ATP + sulfate + H+ <-> diphosphate + adenosine 5'-phosphosulfate in the CCO-CYTOSOL. no name ENZRXN-13108, encoded by PENSP10T00000009511.

L-arginine biosynthesis II (acetyl cycle)
- L-glutamate + N-acetyl-L-ornithine -> L-ornithine + N-acetyl-L-glutamate in the CCO-CYTOSOL. no name ENZRXN-1202, encoded by PENSP10T00000006106.

L-arginine degradation VIII (arginine oxidase pathway)
- H2O + 4-guanidinobutanoate -> 4-aminobutanoate + urea in the CCO-CYTOSOL. no name ENZRXN-22919, encoded by PENSP10T00000008409.

sulfate activation for sulfonation
- adenosine 5'-phosphosulfate + ATP -> 3'-phosphoadenylyl-sulfate + ADP + H+ in the CCO-CYTOSOL. no name ENZRXN-12665, encoded by PENSP10T00000007539.

L-serine biosynthesis II
- L-serine + pyruvate <-> L-alanine + hydroxypyruvate in the CCO-CYTOSOL. no name ENZRXN66-718, encoded by PENSP10T00000008413.

Glycerolipid metabolism
- glycerol + NADP+ <-> NADPH + dihydroxyacetone + H+ in the CCO-CYTOSOL. no name GLYCEROL-2-DEHYDROGENASE-NADP+-RXN, encoded by PENSP10T00000002765.
- glycerol + NADP+ <-> NADPH + D-glyceraldehyde + H+ in the CCO-CYTOSOL. no name ENZRXN-22131, encoded by PENSP10T00000002987.

ginsenoside degradation III
- (20S)-ginsenoside Rg3 + H2O -> (20S)-ginsenoside Rh2 + D-glucopyranose in the CCO-CYTOSOL. no name ENZRXN-21946, encoded by PENSP10T00000008188.

geranylgeranyl diphosphate biosynthesis
- isopentenyl diphosphate + (2E,6E)-farnesyl diphosphate -> geranylgeranyl diphosphate + diphosphate in the CCO-CYTOSOL. no name ENZRXN-16604, encoded by PENSP10T00000004659.

geraniol biosynthesis (cytosol)
- H2O + geranyl diphosphate <-> geranyl monophosphate + phosphate + H+ in the CCO-CYTOSOL. no name ENZRXN-24216, encoded by PENSP10T00000009175.

aldoxime degradation
- nicotinamide + H2O -> ammonium + nicotinate in the CCO-CYTOSOL. no name ENZRXN3O-1186, encoded by PENSP10T00000010213.

formaldehyde assimilation III (dihydroxyacetone cycle)
- D-xylulose 5-phosphate + formaldehyde -> D-glyceraldehyde 3-phosphate + dihydroxyacetone in the CCO-CYTOSOL. no name ENZRXN-14007, encoded by PENSP10T00000003357 or PENSP10T00000005422.

oleate beta-oxidation (thioesterase-dependent, yeast)
- (2E,5Z)-tetradecenoyl-CoA -> 3-trans,5-cis-tetradecadienoyl-CoA in the CCO-CYTOSOL. no name ENOYL-COA-DELTA-ISOM-ENZRXN, encoded by PENSP10T00000006045.

spermine and spermidine degradation II
- oxygen + spermidine + H2O -> 4-aminobutanal + hydrogen peroxide + propane-1,3-diamine in the CCO-CYTOSOL. no name ENZRXN-9652, encoded by PENSP10T00000004644 or PENSP10T00000003887.
- oxygen + spermine + H2O -> propane-1,3-diamine + 1-(3-aminopropyl)-4-aminobutanal + hydrogen peroxide in the CCO-CYTOSOL. no name ENZRXN-9724, encoded by PENSP10T00000003887.

cardiolipin biosynthesis II
- an L-1-phosphatidyl-sn-glycerol + a CDP-diacylglycerol -> H+ + a cardiolipin + CMP in the CCO-CYTOSOL. no name ENZRXN-22856, encoded by PENSP10T00000005286.

peramine biosynthesis
- (S)-1-pyrroline-5-carboxylate + S-adenosyl-L-methionine + L-arginine + 2 ATP -> S-adenosyl-L-homocysteine + 2 H+ + 2 AMP + peramine + 2 diphosphate + H2O in the CCO-CYTOSOL. no name ENZRXN-23334, encoded by PENSP10T00000008122.

Retinol metabolism
- NADP+ + 11-cis-retinol <-> 11-cis-retinal + H+ + NADPH in the CCO-CYTOSOL. no name ENZRXN-20376, encoded by PENSP10T00000000611 or PENSP10T00000000747 or PENSP10T00000010353.

D-threitol degradation
- D-erythrulose 4-phosphate -> D-erythrose 4-phosphate in the CCO-CYTOSOL. no name ENZRXN-24854, encoded by PENSP10T00000007590.

creatinine degradation I
- sarcosine + H2O + oxygen -> glycine + formaldehyde + hydrogen peroxide in the CCO-CYTOSOL. no name ENZRXN-11447, encoded by PENSP10T00000008030.

mixed acid fermentation
- NADP+ + D-threo-isocitrate <-> 2-oxoglutarate + CO2 + NADPH in the CCO-CYTOSOL. no name ENZRXN66-685, encoded by PENSP10T00000010564.
- acetyl-CoA + oxaloacetate + Water mitochondrion -> citrate + CoA + H+ in the CCO-MIT-LUM. no name, no gene assigned.

tRNA-uridine 2-thiolation (mammalian mitochondria)
- GTP + taurine + an oxidized electron acceptor + H2O + a uridine in tRNA + a 5,10-methylene-tetrahydrofolate <-> 2 H+ + a 5-taurinomethyluridine in tRNA + phosphate + a reduced electron acceptor + GDP + a 7,8-dihydrofolate in the CCO-CYTOSOL. no name ENZRXN-23989, encoded by (PENSP10T00000008244) and (PENSP10T00000009988).

superpathway of pyrimidine ribonucleosides salvage
- ATP + CMP -> ADP + CDP in the CCO-CYTOSOL. no name ENZRXN3O-11532, encoded by PENSP10T00000002517.
- CDP + ATP -> ADP + CTP in the CCO-CYTOSOL. no name CDPKIN-ENZRXN, encoded by PENSP10T00000011399.

UMP biosynthesis III
- (S)-dihydroorotate + NAD+ -> H+ + orotate + NADH in the CCO-CYTOSOL. no name ENZRXN8J2-1849, encoded by PENSP10T00000002429.

galactitol degradation
- ATP + D-tagatofuranose 6-phosphate -> D-tagatofuranose 1,6-bisphosphate + ADP + H+ in the CCO-CYTOSOL. no name ENZRXN-22212, encoded by PENSP10T00000002317.
- D-tagatofuranose 1,6-bisphosphate -> glycerone phosphate + D-glyceraldehyde 3-phosphate in the CCO-CYTOSOL. no name TAGAALDOL1-ENZRXN, encoded by PENSP10T00000003483.

inositol diphosphates biosynthesis
- 1D-myo-inositol 1-diphosphate 2,3,4,5,6-pentakisphosphate + ATP -> ADP + 1D-myo-inositol 1,5-bis(diphosphate) 2,3,4,6-tetrakisphosphate in the CCO-CYTOSOL. no name ENZRXN-17169, encoded by PENSP10T00000011508.

glycine biosynthesis II
- a tetrahydrofolate + a [glycine-cleavage complex H protein] N6-aminomethyldihydrolipoyl-L-lysine <-> ammonium + a [glycine-cleavage complex H protein] N6-dihydrolipoyl-L-lysine + a 5,10-methylene-tetrahydrofolate in the CCO-CYTOSOL. no name ENZRXN-13782, encoded by PENSP10T00000001834.

reductive TCA cycle I
- CoA + ATP + citrate -> acetyl-CoA + ADP + oxaloacetate + phosphate in the CCO-CYTOSOL. no name ENZRXN-12738, encoded by PENSP10T00000008189.

catechol degradation to beta-ketoadipate
- (4,5-dihydro-5-oxofuran-2-yl)-acetate + H2O -> H+ + 3-oxoadipate in the CCO-CYTOSOL. no name ENZRXN-3368, encoded by PENSP10T00000002030.
- catechol + oxygen -> cis,cis-muconate + 2 H+ in the CCO-CYTOSOL. no name ENZRXN-16125, encoded by PENSP10T00000000406 or PENSP10T00000003212.

diploterol and cycloartenol biosynthesis
- squalene -> hop-22(29)-ene in the CCO-CYTOSOL. no name ENZRXN-20623, encoded by PENSP10T00000009525.
- H2O + squalene -> hopan-22-ol in the CCO-CYTOSOL. no name ENZRXN-15723, encoded by PENSP10T00000009525.

superpathway of L-asparagine biosynthesis
- ATP + L-aspartate + H2O + L-glutamine -> L-asparagine + H+ + L-glutamate + diphosphate + AMP in the CCO-CYTOSOL. no name ENZRXN-13921, encoded by PENSP10T00000005537.

L-cysteine degradation I
- L-cysteine + oxygen -> 3-sulfinoalanine + H+ in the CCO-CYTOSOL. no name ENZRXN66-1041, encoded by PENSP10T00000008954.
- 3-sulfinoalanine + 2-oxoglutarate <-> L-glutamate + 3-sulfinopyruvate in the CCO-CYTOSOL. no name ENZRXN-9021, encoded by PENSP10T00000000508.

oleandomycin activation/inactivation
- ATP [CCO-CYTOSOL] + glucosyl-oleandomycin [CCO-CYTOSOL] + H2O [CCO-CYTOSOL] -> H+ [CCO-CYTOSOL] + ADP [CCO-CYTOSOL] + glucosyl-oleandomycin [CCO-EXTRACELLULAR] + phosphate [CCO-CYTOSOL]. no name ENZRXN-19923, encoded by PENSP10T00000003615.
- a xenobiotic [CCO-CYTOSOL] + ATP [CCO-CYTOSOL] + H2O [CCO-CYTOSOL] <-> phosphate [CCO-CYTOSOL] + ADP [CCO-CYTOSOL] + a xenobiotic [CCO-EXTRACELLULAR]. no name _3.6.3.44-RXN, encoded by PENSP10T00000001464 or PENSP10T00000003106.

C4 photosynthetic carbon assimilation cycle, NAD-ME type
- L-aspartate + 2-oxoglutarate <-> oxaloacetate + L-glutamate in the CCO-CYTOSOL. no name ENZRXN-20870, encoded by PENSP10T00000004016.

resorcinol degradation
- oxygen + H+ + NADPH + resorcinol -> H2O + NADP+ + hydroxyquinol in the CCO-CYTOSOL. no name ENZRXN-24704, encoded by PENSP10T00000002551.
- oxygen + hydroxyquinol -> 2 H+ + 2-maleylacetate in the CCO-CYTOSOL. 4-hydroxycatechol 1,2-dioxygenase, encoded by PENSP10T00000005453.

Caprolactam degradation
- N-cyclohexylformamide <-> cyclohexyl-isocyanide + H2O in the CCO-CYTOSOL. no name ENZRXN-18101, encoded by PENSP10T00000005667.

jasmonic acid biosynthesis
- NADPH + 12-oxo-cis-10,15-phytodienoate + H+ -> NADP+ + 3-oxo-2-(cis-2'-pentenyl)-cyclopentane-1-octanoate in the CCO-CYTOSOL. no name ENZRXNQT-4922, encoded by PENSP10T00000004841.

deacetylcephalosporin C biosynthesis
- isopenicillin N -> penicillin N in the CCO-CYTOSOL. no name ENZRXN-14241, encoded by PENSP10T00000004678 or PENSP10T00000008121.

Linoleic acid metabolism
- oxygen + linoleate -> (8R)-HPODE in the CCO-CYTOSOL. no name ENZRXN-19746, encoded by PENSP10T00000007250.
- (8R)-HPODE <-> (5S,8R,9Z,12Z)-5,8-dihydroxy-9,12-octadecadienoate in the CCO-CYTOSOL. 9,12-octadecdienoate 8-hydroperoxide 8R-isomerase, encoded by PENSP10T00000011590.

Carbon fixation pathways in prokaryotes
- NAD+ + succinate <-> NADH + fumarate + H+ in the CCO-CYTOSOL. no name FUMARATE-REDUCTASE-NADH-RXN, encoded by PENSP10T00000005192.

Ascorbate and aldarate metabolism
- (2S,3S)-2,3-dihydroxy-5-oxohexanedioate <-> tartronate semialdehyde + pyruvate in the CCO-CYTOSOL. no name _4.1.2.20-RXN, encoded by PENSP10T00000007967.
- 2 H2O + D-glucurono-6,3-lactone + NAD+ <-> NADH + 3 H+ + D-glucarate in the CCO-CYTOSOL. no name RXN-14225, encoded by PENSP10T00000003530 or PENSP10T00000006676 or PENSP10T00000010710.

arsenate detoxification I (glutaredoxin)
- a purine ribonucleoside + arsenate -> ribose-1-arsenate + a purine base in the CCO-CYTOSOL. no name ENZRXN-10682, encoded by PENSP10T00000008657.
- H+ + dihydrolipoate + ribose-1-arsenate -> D-ribofuranose + arsenite + (R)-lipoate in the CCO-CYTOSOL. no name ENZRXN-10683, encoded by PENSP10T00000008657.